A KEGG organism pathway
Organism: Roseovarius mucosus (Prokaryotes > Bacteria > Alphaproteobacteria > Roseovarius)
Projected from a reference pathway through KEGG orthologs, so not all of it need apply to this organism.
Only part of this genome's gene assignments is listed here.

[Reactions]
  di-trans,poly-cis-Undecaprenyl diphosphate => di-trans,poly-cis-Undecaprenyl phosphate. di-trans,poly-cis-Undecaprenyl diphosphate + H2O <=> di-trans,poly-cis-Undecaprenyl phosphate + Orthophosphate (R05627, EC 3.6.1.27). Catalysed by undecaprenyl-diphosphatase: uppP (ROSMUCSMR3_02170).

Name of this pathway: Teichoic acid biosynthesis - Roseovarius mucosus
KEGG pathway rmm00552
Class: Metabolism > Glycan biosynthesis and metabolism
